Organism: Phyllostachys edulis
Source: MapMan bin assignment (PLAZA 5.0)

Genes assigned to this bin (2):
- PH02Gene08484
- PH02Gene43802

MapMan bin: Protein homeostasis > ubiquitin-proteasome system > membrane-associated protein degradation > chloroplast-associated protein degradation (CHLORAD) > protein retrotranslocase (SP2)
Identifier: 19.2.4.3.2
Parent bin: Protein homeostasis > ubiquitin-proteasome system > membrane-associated protein degradation > chloroplast-associated protein degradation (CHLORAD)
